Pathway: Sulfur metabolism - Streptococcus mitis
KEGG pathway smb00920
Organism: Streptococcus mitis (Prokaryotes > Bacteria > Bacilli > Streptococcus)
Projected from a reference pathway through KEGG orthologs, so not all of it need apply to this organism.
Class: Metabolism > Energy metabolism

[Cysteine biosynthesis, serine => cysteine (module M00021, complete in this genome)]
Step 1: L-Serine => O-Acetyl-L-serine. L-Serine + Acetyl-CoA <=> O-Acetyl-L-serine + CoA (R00586, EC 2.3.1.30). Catalysed by serine O-acetyltransferase: cysE (smi_1597).
Step 2: O-Acetyl-L-serine + Hydrogen sulfide => L-Cysteine. O-Acetyl-L-serine + Hydrogen sulfide <=> L-Cysteine + Acetate (R00897, EC 2.5.1.47). Catalysed by cysteine synthase: cysK (smi_2060).

[Further reactions]
  3'-Phosphoadenylyl sulfate => Adenylyl sulfate. 3'-Phosphoadenylyl sulfate + H2O <=> Adenylyl sulfate + Orthophosphate (R00508, EC 3.1.3.7). Catalysed by bifunctional oligoribonuclease and PAP phosphatase NrnA: smi_1270.
  O-Succinyl-L-homoserine + Hydrogen sulfide => Succinate + L-Homocysteine. O-Succinyl-L-homoserine + Hydrogen sulfide <=> L-Homocysteine + Succinate (R01288, EC 2.5.1.48). Catalysed by cystathionine gamma-synthase: smi_1508.
  L-Homoserine => O-Succinyl-L-homoserine. Succinyl-CoA + L-Homoserine <=> CoA + O-Succinyl-L-homoserine (R01777, EC 2.3.1.46). Catalysed by homoserine O-succinyltransferase/O-acetyltransferase: smi_1566.

[Modules complete in this genome]
  Cysteine biosynthesis, serine => cysteine (M00021)
